transport > ABC transporters and multidrug resistance systems;PS > carbon concentrating mechanism
Chlamydomonas reinhardtii, MapMan bin assignment (MapMan 3, JGI v5.5)

Parent bin: transport > ABC transporters and multidrug resistance systems;PS
Child terms with annotated genes: transport > ABC transporters and multidrug resistance systems;PS > carbon concentrating mechanism > algal (1)

transport > ABC transporters and multidrug resistance systems;PS > carbon concentrating mechanism > algal (1):
CHLRE_02g097800v5
